EMBL GEMs Skermanella stibiiresistens SB22: Tyrosine metabolism
Organism: Skermanella stibiiresistens SB22
6 reactions and 5 genes.
The model file names no subsystems; reactions are grouped by the subsystem or pathway that their identifiers have in BiGG, VMH, KEGG or MetaCyc, so a group may be only a fragment of its pathway.

1. 4 Hydroxyphenylpyruvateoxygen oxidoreductase, EC 1.13.11.27
   3-(4-Hydroxyphenyl)pyruvate + O2 → CO2 + Homogentisate  (cytosol)
   Genes: WP_037456240.1

2. Homogentisateoxygen 1 2 oxidoreductase  decyclizing, EC 1.13.11.5
   O2 + Homogentisate → H+ + 4 Maleylacetoacetate  (cytosol)
   Genes: WP_037456243.1

3. Maleylacetoacetate isomerase, EC 5.2.1.2
   4 Maleylacetoacetate → 4 Fumarylacetoacetate  (cytosol)
   Genes: WP_037452961.1

4. Fumarylacetoacetase, EC 3.7.1.2
   H2O + 4 Fumarylacetoacetate → Acetoacetate + Fumarate + H+  (cytosol)
   Genes: WP_037456466.1

5. 5 carboxymethyl 2 hydroxymuconate delta isomerase, EC 5.3.3.10
   5-Carboxymethyl-2-hydroxymuconate → 5-Carboxy-2-oxohept-3-enedioate  (cytosol)

6. 2-hydroxyhepta-2,4-diene-1,7-dioate isomerase
   2-Hydroxyhepta-2-4-dienedioate ⇌ 2-Oxohept-3-ene-1,7-dioate  (cytosol)
   Genes: WP_037459951.1